Tetrahydrofolate biosynthesis in Lampropedia cohaerens

Class: Cofactor biosynthesis. Proteins placed by automatic annotation (unreviewed entries).

Sub-pathway: 7,8-dihydrofolate from 2-amino-4-hydroxy-6-hydroxymethyl-7,8-dihydropteridine diphosphate and 4-aminobenzoate
Step 1 of 2: dihydropteroate synthase (EC 2.5.1.15). Genes: AAV94_02965 (A0A0U1Q2B3)
  (7,8-dihydropterin-6-yl)methyl diphosphate + 4-aminobenzoate = 7,8-dihydropteroate + diphosphate [RHEA:19949]
Step 2 of 2: tetrahydrofolate synthase (EC 6.3.2.17); dihydrofolate synthase (EC 6.3.2.12). Genes: AAV94_12445 (A0A0U1PX67)
  (6S)-5,6,7,8-tetrahydrofolyl-(gamma-L-Glu)(n) + L-glutamate + ATP = (6S)-5,6,7,8-tetrahydrofolyl-(gamma-L-Glu)(n+1) + ADP + phosphate + H(+) [RHEA:10580]
  7,8-dihydropteroate + L-glutamate + ATP = 7,8-dihydrofolate + ADP + phosphate + H(+) [RHEA:23584]
  10-formyltetrahydrofolyl-(gamma-L-Glu)(n) + L-glutamate + ATP = 10-formyltetrahydrofolyl-(gamma-L-Glu)(n+1) + ADP + phosphate + H(+) [RHEA:51904]
  (6R)-5,10-methylenetetrahydrofolyl-(gamma-L-Glu)(n) + L-glutamate + ATP = (6R)-5,10-methylenetetrahydrofolyl-(gamma-L-Glu)(n+1) + ADP + phosphate + H(+) [RHEA:51912]

Sub-pathway: 5,6,7,8-tetrahydrofolate from 7,8-dihydrofolate
Step 1 of 1: dihydrofolate reductase (EC 1.5.1.3). Genes: AAV94_06885 (A0A0U1Q0F4)
  (6S)-5,6,7,8-tetrahydrofolate + NADP(+) = 7,8-dihydrofolate + NADPH + H(+) [RHEA:15009]

Not placed at a step:
Other members. Genes: AAV94_05180 (A0A0U1Q148)
